Isopentenyl diphosphate biosynthesis via mevalonate pathway in Ameiurus melas

Class: Isoprenoid biosynthesis. Proteins placed by automatic annotation (unreviewed entries).

Sub-pathway: isopentenyl diphosphate from (R)-mevalonate
Step 1 of 3: mevalonate kinase (EC 2.7.1.36). Genes: AMELA_G00242780 (A0A7J5ZVV7)
  (R)-mevalonate + ATP = (R)-5-phosphomevalonate + ADP + H(+) [RHEA:17065]
Step 2 of 3: phosphomevalonate kinase (EC 2.7.4.2). Genes: AMELA_G00219270 (A0A7J6A1Q2)
  (R)-5-phosphomevalonate + ATP = (R)-5-diphosphomevalonate + ADP [RHEA:16341]
